EMBL GEMs Nocardioides terrae CGMCC 1 7056: Vitamins and Cofactor Biosynthesis
Organism: Nocardioides terrae CGMCC 1 7056
3 reactions and 3 genes.
The model file names no subsystems; reactions are grouped by the subsystem or pathway that their identifiers have in BiGG, VMH, KEGG or MetaCyc, so a group may be only a fragment of its pathway.

1. Acyl Carrier Protein Synthase (ACPS), EC 3.6.1.-
   Coenzyme A + H2O → 2 H+ + Pantetheine 4'-phosphate + Adenosine 3',5'-bisphosphate  (cytosol)
   Genes: WP_091121815.1

2. 2C-methyl-D-erythritol 2,4 cyclodiphosphate dehydratase (MECDPDH4)
   2-C-methyl-D-erythritol 2,4-cyclodiphosphate + H+ + Ferredoxin (reduced form 4:2) → 1-hydroxy-2-methyl-2-(E)-butenyl 4-diphosphate + H2O + Ferredoxin (oxidized form 4:2)  (cytosol)
   Genes: WP_091121465.1

3. Phosphopantothenate-cysteine ligase (PPNCL), EC 6.3.2.5
   D-4'-Phosphopantothenate + CTP + L-Cysteine → N-((R)-4-Phosphopantothenoyl)-L-cysteine + CDP + H+ + Phosphate  (cytosol)
   Genes: WP_091125234.1